plant sterol biosynthesis II

Organism: Aquilegia coerulea
Source: AcoeruleaCyc enzyme list, placed on PMN pathways by enzyme name (computationally predicted pathway/genome database)

Reactions in order:
[epoxysqualene biosynthesis]
1. 2 (2E,6E)-farnesyl diphosphate + NAD(P)H + H+ <=> squalene + 2 diphosphate + NAD(P)+ (EC 2.5.1.21; RXN-13162)
   enzyme: squalene synthase, encoded by Aqcoe6G298700
2. squalene + dioxygen + a reduced [NADPH-hemoprotein reductase] => (3S)-2,3-epoxy-2,3-dihydrosqualene + H2O + an oxidized [NADPH-hemoprotein reductase] (EC 1.14.14.17; SQUALENE-MONOOXYGENASE-RXN)
   enzyme: squalene,NADPH:oxygen oxidoreductase (2,3-epoxidizing), encoded by Aqcoe6G318000, Aqcoe2G246600, Aqcoe5G095500
3. (3S)-2,3-epoxy-2,3-dihydrosqualene => cycloartenol (EC 5.4.99.8; CYCLOARTENOL-SYNTHASE-RXN)
   enzyme: cycloartenol synthase, encoded by Aqcoe2G216700, Aqcoe0158s0002, Aqcoe4G169400, Aqcoe4G218600, Aqcoe4G218700, Aqcoe4G171400, Aqcoe7G239400, Aqcoe1G164000
4. cycloartenol + 2 ferrocytochrome b5 + dioxygen + 2 H+ => 4α-hydroxymethyl,4β,14α-dimethyl-9β,19-cyclo-5α-cholest-24-en-3β-ol + 2 ferricytochrome b5 + H2O (EC 1.14.13; RXN-11946)
   no enzyme is linked to this step in the database
5. 4α-hydroxymethyl,4β,14α-dimethyl-9β,19-cyclo-5α-cholest-24-en-3β-ol + 2 ferrocytochrome b5 + dioxygen + 2 H+ => 4α-formyl,4β,14α-dimethyl-9β,19-cyclo-5α-cholest-24-en-3β-ol + 2 ferricytochrome b5 + 2 H2O (EC 1.14.13; RXN-11947)
   no enzyme is linked to this step in the database
6. 4α-formyl,4β,14α-dimethyl-9β,19-cyclo-5α-cholest-24-en-3β-ol + 2 ferrocytochrome b5 + dioxygen + H+ => 4α-carboxy,4β,14α-dimethyl-9β,19-cyclo-5α-cholest-24-en-3β-ol + 2 ferricytochrome b5 + H2O (EC 1.14.13; RXN-11948)
   no enzyme is linked to this step in the database
7. 4α-carboxy,4β,14α-dimethyl-9β,19-cyclo-5α-cholest-24-en-3β-ol + NAD+ => 4α,14α-dimethyl-9β,19-cyclo-5α-cholest-24-en-3-one + NADH + CO2 (EC 1.1.1; RXN-11949)
   no enzyme is linked to this step in the database
8. 2 H+ + 2 NADPH + 4α,14α-dimethyl-9β,19-cyclo-5α-cholest-24-en-3-one => 2 NADP+ + 2 4α,14α-dimethyl-9β,19-cyclo-5α-cholest-24-en-3β-ol (EC 1.1.1; RXN-11950)
   no enzyme is linked to this step in the database
9. 4α,14α-dimethyl-9β,19-cyclo-5α-cholest-24-en-3β-ol => 4α,14α-dimethyl-5α-cholesta-8,24-dien-3β-ol (EC 5.5.1; RXN-11876)
   no enzyme is linked to this step in the database
10. 4α,14α-dimethyl-5α-cholesta-8,24-dien-3β-ol + 3 dioxygen + 3 reduced [NADPH-hemoprotein reductase] => 4α-methyl-5α-cholesta-8,14,24-trien-3β-ol + formate + 4 H2O + 3 oxidized [NADPH-hemoprotein reductase] + H+ (EC 1.14.14.154; RXN-11881)
   no enzyme is linked to this step in the database
11. 4α-methyl-5α-cholesta-8,14,24-trien-3β-ol + NADPH + H+ => 4α-methyl-zymosterol + NADP+ (EC 1.3.1; RXN-11878)
   no enzyme is linked to this step in the database
12. 4α-methyl-zymosterol <=> 4α-methyl-5α-cholesta-7,24-dien-3β-ol (EC 5.3.3.5; RXN-11884)
   no enzyme is linked to this step in the database
13. 4α-methyl-5α-cholesta-7,24-dien-3β-ol + dioxygen + 2 ferrocytochrome b5 + 2 H+ => 4α-hydroxymethyl-5α-cholesta-7,24-dien-3β-ol + 2 ferricytochrome b5 + H2O (EC 1.14.13; RXN-11956)
   no enzyme is linked to this step in the database
14. 4α-hydroxymethyl-5α-cholesta-7,24-dien-3β-ol + dioxygen + 2 ferrocytochrome b5 + 2 H+ => 4α-formyl-5α-cholesta-7,24-dien-3β-ol + 2 ferricytochrome b5 + 2 H2O (EC 1.14.13; RXN-11957)
   no enzyme is linked to this step in the database
15. 4α-formyl-5α-cholesta-7,24-dien-3β-ol + dioxygen + 2 ferrocytochrome b5 + H+ => 4α-carboxy-5α-cholesta-7,24-dien-3β-ol + 2 ferricytochrome b5 + H2O (EC 1.14.13; RXN-11958)
   no enzyme is linked to this step in the database
16. 4α-carboxy-5α-cholesta-7,24-dien-3β-ol + NAD+ => 5α-cholesta-7,24-dien-3-one + NADH + CO2 (EC 1.1.1.eh; RXN-11959)
   no enzyme is linked to this step in the database
17. 2 H+ + 2 NADPH + 5α-cholesta-7,24-dien-3-one => 2 NADP+ + 2 5α-cholesta-7,24-dien-3β-ol (EC 1.1.1; RXN-11961)
   no enzyme is linked to this step in the database
18. 5α-cholesta-7,24-dien-3β-ol + 2 ferrocytochrome b5 + dioxygen + 2 H+ => 7-dehydrodesmosterol + 2 ferricytochrome b5 + 2 H2O (EC 1.14.19.20; RXN-11887)
   no enzyme is linked to this step in the database
19. 7-dehydrodesmosterol + NADPH + H+ => desmosterol + NADP+ (EC 1.3.1.21; RXN66-27)
   no enzyme is linked to this step in the database
20. desmosterol + NADPH + H+ => cholesterol + NADP+ (EC 1.3.1.72; RXN66-28)
   no enzyme is linked to this step in the database

Genes (12): Aqcoe6G298700, Aqcoe6G318000, Aqcoe2G246600, Aqcoe5G095500, Aqcoe2G216700, Aqcoe0158s0002, Aqcoe4G169400, Aqcoe4G218600, Aqcoe4G218700, Aqcoe4G171400, Aqcoe7G239400, Aqcoe1G164000

Identifier: PWY-6663
Synonyms: cholesterol biosynthesis IV (plants)
Pathway class: Triterpenoid Biosynthesis; Sterol Biosynthesis
Sub-pathways: epoxysqualene biosynthesis
Linked pathways: (2E,6E)-farnesyl diphosphate -> trans, trans-farnesyl diphosphate biosynthesis
Evidence in the reference record: computational

Summary (from the reference record of this pathway):
General Background Sterols are isoprenoid-derived molecules that have essential functions in eukaryotes in general, and in higher plants in particular. In vertebrates cholesterol is by far the major sterol, whereas a mixture of various sterols is present in higher plants: sitosterol (usually predominant), stigmasterol, campesterol, isofucosterol, brassicasterol and cholesterol. Sterols are present in three forms: free sterols (the major form with a free 3β-hydroxyl), steryl esters and steryl glucosides. Free sterols are integral components of the membrane lipid bilayer and thus interact with some molecular species of phosphoglycero(sphingo) lipids. The extent of this interaction plays a functional role in the regulation of membrane fluidity and permeability. Sterols have also been shown to play important roles in embryonic development of vertebrates and the formation of membrane microdomains (rafts), which may constitute signaling centers for multiple pathways [PMID 11278759]. Finally, sterols are precursors of compounds with a high physiological activity such as brassinosteroids, an important class of plant hormones involved in growth and development [PMID 8602526], ecdysteroids in invertebrates [PMID 7791536] and plants, and antheridiol and oogoniols, sexual pheromones of aquatic fungi belonging to the saprolegniale class [PMID 1913877]. In plants: There is evidence that cholesterol is made in small amounts in Arabidopsis [PMID 12215500, 11319028] and pea [PMID 10198111] under normal conditions, though it may be present at higher levels in some members of the Solanaceae family [PMID 15377227, 12692338], such as potato [PMID 12692338]. In Arabidopsis this level rises when upstream enzymatic activities are disrupted [PMID 12215500, 11319028, 15078327, 12100483]. While our knowledge of the major sterol biosynthesis pathway in plants (see plant sterol biosynthesis I) has benefitted greatly from the study of Arabidopsis thaliana and the accumulated intermediates that form when key biosynthetic enzymes are inactivated through mutation, this research has not fully clarified the path of cholesterol biosynthesis in this species. Similar questions remain about the biosynthesis of cholesterol in other plant species. For example, alternative pathways that utilize lanosterol may exist [PMID 19139393]. However, the steps depicted in this pathway involve the same sequence of enzymatic modifications described in plant sterol biosynthesis I and may involve many of the same enzymes.
